MapMan bin: Protein biosynthesis > translation initiation > Pre-Initiation Complex (PIC) module
Species: Solanum lycopersicum
Database: MapMan bin assignment (PLAZA 5.0)
Identifier: 17.4.1
Parent bin: Protein biosynthesis > translation initiation
Child terms with annotated genes: Protein biosynthesis > translation initiation > Pre-Initiation Complex (PIC) module > eIF1 PIC assembly factor activity (7); Protein biosynthesis > translation initiation > Pre-Initiation Complex (PIC) module > eIF2 Met-tRNA binding factor activity (20); Protein biosynthesis > translation initiation > Pre-Initiation Complex (PIC) module > eIF3 mRNA-to-PIC binding complex (20)

Protein biosynthesis > translation initiation > Pre-Initiation Complex (PIC) module > eIF1 PIC assembly factor activity (7):
LOC101253491, LOC101248917, LOC104649507, LOC101247963, LOC101257046, LOC101247541, LOC101257488

Protein biosynthesis > translation initiation > Pre-Initiation Complex (PIC) module > eIF2 Met-tRNA binding factor activity (20):
LOC101261788, LOC101262400, Solyc11g044960.3, LOC101266888, Solyc03g034430.1, LOC101261101, ABCF4, LOC101260819, Solyc04g050510.3, LOC101256915, LOC101265995, LOC101244374, LOC101263957, LOC101257451, LOC101262974, LOC101251037, LOC101258004, Solyc06g082580.4, Solyc03g034440.2, LOC101262469

Protein biosynthesis > translation initiation > Pre-Initiation Complex (PIC) module > eIF3 mRNA-to-PIC binding complex (20):
- LOC101255947 (eukaryotic translation initiation factor 3 subunit F)
- LOC101260094 (eukaryotic translation initiation factor 3 subunit A-like)
- LOC101255548 (uncharacterized LOC101255548)
- Solyc01g102590.3
- LOC101265974 (eukaryotic translation initiation factor 3 subunit E)
- LOC101260365 (uncharacterized LOC101260365)
- LOC101267876 (uncharacterized LOC101267876)
- LOC101255595 (eukaryotic translation initiation factor 3 subunit F)
- LOC101259786 (eukaryotic translation initiation factor 3 subunit H)
- LOC101252350 (eukaryotic translation initiation factor 3 subunit D)
- LOC101263343 (uncharacterized LOC101263343)
- LOC101248584 (eukaryotic translation initiation factor 3 subunit C)
- LOC101263839 (eukaryotic translation initiation factor 3 subunit A-like)
- Solyc08g074840.1
- LOC104648988 (bZIP transcription factor 17-like)
- LOC101255357 (uncharacterized LOC101255357)
- LOC101266955 (eukaryotic translation initiation factor 3 subunit K)
- Solyc01g102560.2
- LOC101267059 (eukaryotic translation initiation factor 3 subunit B)
- LOC101262979 (eukaryotic translation initiation factor 3 subunit I)
